# Toluene degradation - Sodalis praecaptivus
KEGG pathway sod00623
Organism: Sodalis praecaptivus (Prokaryotes > Bacteria > Enterobacteria > Sodalis)
The steps and any description are KEGG's general ones. This genome's genes are matched to them by orthology.
Class: Metabolism > Xenobiotics biodegradation and metabolism

## Reactions
* 3-Methyl-cis,cis-hexadienedioate => 4-Methylmuconolactone. 4-Methylmuconolactone <=> 3-Methyl-cis,cis-hexadienedioate (R05300, EC 5.5.1.1). Catalysed by muconate cycloisomerase: Sant_P0153.
* 3-Methyl-cis,cis-hexadienedioate <=> 3-Methylmuconolactone (R09229, EC 5.5.1.1). Catalysed by muconate cycloisomerase: Sant_P0153.
* 3-Chloro-2-methyldienelactone => 3-Chloro-2-methylmaleylacetate. 3-Chloro-2-methyldienelactone + H2O <=> 3-Chloro-2-methylmaleylacetate (R09220, EC 3.1.1.45). Catalysed by carboxymethylenebutenolidase: Sant_2274, ysgA (Sant_0245).
* 2-Chloro-5-methyl-cis-dienelactone => 2-Chloro-5-methylmaleylacetate. 2-Chloro-5-methyl-cis-dienelactone + H2O <=> 2-Chloro-5-methylmaleylacetate (R09222, EC 3.1.1.45). Catalysed by carboxymethylenebutenolidase: Sant_2274, ysgA.
